Organism: Eragrostis curvula
Source: MapMan bin assignment (PLAZA 5.0)

Genes assigned to this bin (4):
EJB05_03312, EJB05_03735, EJB05_36632, EJB05_50044

MapMan bin: DNA damage response > base excision repair (BER) > flap structure-specific endonuclease (FEN1)
Identifier: 14.5.8
Parent bin: DNA damage response > base excision repair (BER)
